Dimethylallyl diphosphate biosynthesis in Cytobacillus praedii

Class: Isoprenoid biosynthesis. Proteins placed by automatic annotation (unreviewed entries).

Sub-pathway: dimethylallyl diphosphate from (2E)-4-hydroxy-3-methylbutenyl diphosphate
Step 1 of 1: 4-hydroxy-3-methylbut-2-enyl diphosphate reductase (EC 1.17.7.4). Genes: ispH (E0Y62_10565, A0A4R1B2R1)
  dimethylallyl diphosphate + 2 oxidized [2Fe-2S]-[ferredoxin] + H2O = (2E)-4-hydroxy-3-methylbut-2-enyl diphosphate + 2 reduced [2Fe-2S]-[ferredoxin] + 2 H(+) [RHEA:24825]
  isopentenyl diphosphate + 2 oxidized [2Fe-2S]-[ferredoxin] + H2O = (2E)-4-hydroxy-3-methylbut-2-enyl diphosphate + 2 reduced [2Fe-2S]-[ferredoxin] + 2 H(+) [RHEA:24488]
